Fluorouracil Pyrimidine Analog Action Pathway (SMP0122702)

Organism: Homo sapiens
Category: Drug Action

Summary
Fluorouracil is a pyrimidine analog as well as an antineoplastic antimetabolite, meaning it's used to treat cancers. It is most commonly used to treat breast, colon, stomach, pancreatic, renal and cervical cancers. Fluorouracil is converted into 5-fluorouridine triphosphate through a series of phosphorylations and 5-fluorodeoxyuridine triphosphate also by phosphorylation as well as reduction. 5-Fluorouridine triphosphate is incorporated into RNA synthesis creating fraudulent proteins and 5-fluorodeoxyuridine triphosphate is incorporated into DNA synthesis and replication creating unstable DNA that prevents the cell from proliferating. Fluorouracil is also converted into 5-fluorodeoxyuridine monophosphate which competes with dUMP for thymidylate synthase and 5, 10-methylene-THF. 5-Fluorodeoxyuridine monophosphate creates a complex with thymidylate synthase and 5, 10-methylene-THF which then uses up the mentioned compound and protein preventing the converstion of dUMP to dTMP. The metabolite dTMP is important as it is further converted to dTDP and dTTP to be used in DNA synthesis. By restricting the amount of dTTP being formed from dUMP conversion, DNA synthesis of the cell can no longer occur as DTTP is important for thymidine synthesis. Fluorouracil stops normal cell development at the "S" phase. Unfortunately fluorouracil isn't extremely specific as it can target almost any cell that undergoes the cell cycle so there are also off target effects. Fluorouracil can be administered through a solution via intravenous injection or as a topical treatment.

Reactions among these elements
1. dUMP + 5,10-Methylene-THF => 5-Thymidylic acid + Dihydrofolic acid; catalyst: Thymidylate synthase (TYMS), thymidylate synthase
2. 5-Thymidylic acid + Adenosine triphosphate <=> dTDP + Adenosine diphosphate; catalyst: Thymidylate synthase (TYMS)
3. dTDP + Water => 5-Thymidylic acid + Phosphate; catalyst: Soluble calcium-activated nucleotidase 1 (CANT1)
4. dTDP + Adenosine triphosphate <=> Thymidine 5'-triphosphate + Adenosine diphosphate; catalyst: Nucleoside diphosphate kinase 6 (NME6)
5. Thymidine 5'-triphosphate + Water => dTDP + Phosphate; catalyst: Soluble calcium-activated nucleotidase 1 (CANT1)
6. Fluorouracil + Phosphoribosyl pyrophosphate => 5-Fluorouridine monophosphate + Pyrophosphate; catalyst: Orotate phosphoribosyltransferase (UMPS)
7. Adenosine triphosphate + 5-Fluorouridine monophosphate => Adenosine diphosphate + 5-Fluorouridine diphosphate; catalyst: UMP-CMP kinase (CMPK1)
8. 5-Fluorouridine diphosphate + Thioredoxin => Water + 5-Fluorodeoxyuridine diphosphate + Thioredoxin disulfide; catalyst: Ribonucleoside-diphosphate reductase 1 (RRM1, RRM2)
9. Adenosine triphosphate + 5-Fluorodeoxyuridine diphosphate => Adenosine diphosphate + 5-Fluorodeoxyuridine triphosphate; catalyst: Nucleoside diphosphate kinase 6 (NME6)
10. Adenosine triphosphate + 5-Fluorouridine diphosphate => Adenosine diphosphate + 5-Fluorouridine triphosphate; catalyst: Nucleoside diphosphate kinase 6 (NME6)
11. Fluorouracil + Deoxyribose 1-phosphate <=> Floxuridine + Phosphate; catalyst: Thymidine phosphorylase (TYMP)
12. Floxuridine + Adenosine triphosphate => 5-Fluorodeoxyuridine monophosphate + Adenosine diphosphate; catalyst: Thymidine kinase, cytosolic (TK1)
13. Adenosine triphosphate + 5-Fluorodeoxyuridine monophosphate => Adenosine diphosphate + 5-Fluorodeoxyuridine diphosphate; catalyst: UMP-CMP kinase (CMPK1)

Proteins
Thymidylate synthase (TYMS, P04818); Soluble calcium-activated nucleotidase 1 (CANT1, Q8WVQ1); Nucleoside diphosphate kinase 6 (NME6, O75414); Uridine 5'-monophosphate synthase (UMPS, P11172); UMP-CMP kinase (CMPK1, P30085); Thymidine phosphorylase (TYMP, P19971); Ribonucleoside-diphosphate reductase large subunit (RRM1, P23921); Ribonucleoside-diphosphate reductase subunit M2 (RRM2, P31350); Thymidine kinase, cytosolic (TK1, P04183); Thioredoxin (TXN, P10599)

Compounds and other labels in the diagram
5,10-Methylene-THF; 5-Fluorodeoxyuridine diphosphate; 5-Fluorodeoxyuridine monophosphate; 5-Fluorodeoxyuridine triphosphate; 5-Fluorouridine diphosphate; 5-Fluorouridine monophosphate; 5-Fluorouridine triphosphate; 5-Thymidylic acid; Adenosine diphosphate; Adenosine triphosphate; Calcium; Deoxyribose 1-phosphate; Dihydrofolic acid; Floxuridine; Fluorouracil; Magnesium; Phosphate; Phosphoribosyl pyrophosphate; Proliferation; Pyrophosphate; Thioredoxin; Thioredoxin disulfide; Thymidine 5'-triphosphate; thymidine phosphorylase; Uracil; Uridine triphosphate; Water

References
PMID 29126136, PMID 2987839, PMID 2243092, PMID 12706868, PMID 22539336, PMID 28742282, PMID 21654728, PMID 10453732, PMID 14702039